2850322.3 (emmamglass/ProbioticsAndWomensHealth): Phenylpropanoid biosynthesis
Organism: Diplocloster modestus
4 reactions and 12 genes.
The model file names no subsystems; reactions are grouped by the subsystem or pathway that their identifiers have in BiGG, VMH, KEGG or MetaCyc, so a group may be only a fragment of its pathway.
Identifiers like ttm:Tthe_2487 are KEGG genes, often of other species, which seem to stand in for this genome's matching genes.

reaction | equation | compartment | EC | gene rule | PMID
Beta-D-Glucosyl-2-Coumarinate Glucohydrolase | beta-D-Glucosyl-2-coumarinate + H2O <-> 2-Coumarinate + beta-D-Glucose | cytosol | 3.2.1.21 | ttm:Tthe_2487 or cmiu:B1H56_01230 or cle:Clole_2594 or anr:Ana3638_22670 or now:GBF35_11770 or noa:BKM31_32915 or sur:STAUR_4376 or psab:PSAB_15045 or mfol:DXT68_14260 | -
S-Adenosyl-L-Methionine:Caffeoyl-Coa 3-O-Methyltransferase | 5-Hydroxyferuloyl-CoA + S-Adenosyl-L-methionine <-> Sinapoyl-CoA + S-Adenosyl-homocysteine + H+ | cytosol | 2.1.1.104 | bce:BC4378 | -
phenylacrylic acid decarboxylase | 4-Coumarate + H+ -> 4-Vinylphenol + CO2 | cytosol | 4.1.1.- | dsx:GD604_08540 or ttm:Tthe_0688 | -
rxn02415 | Caffeate + H+ -> 3,4-Dihydroxystyrene + CO2 | cytosol | 4.1.1.- | dsx:GD604_08540 or ttm:Tthe_0688 | -

Genes: ttm:Tthe_2487, cmiu:B1H56_01230, cle:Clole_2594, anr:Ana3638_22670, now:GBF35_11770, noa:BKM31_32915, sur:STAUR_4376, psab:PSAB_15045, mfol:DXT68_14260, bce:BC4378, dsx:GD604_08540, ttm:Tthe_0688